D-glycero-D-manno-heptose 7-phosphate biosynthesis in Coraliomargarita sinensis

Class: Carbohydrate biosynthesis. Proteins placed by automatic annotation (unreviewed entries).

Sub-pathway: D-glycero-alpha-D-manno-heptose 7-phosphate and D-glycero-beta-D-manno-heptose 7-phosphate from sedoheptulose 7-phosphate
Step 1 of 1: D-sedoheptulose-7-phosphate isomerase (EC 5.3.1.28). Genes: gmhA (DDZ13_13615, A0A317ZIA1), gmhA (DDZ13_10355, A0A317ZIG1)
  2 D-sedoheptulose 7-phosphate = D-glycero-alpha-D-manno-heptose 7-phosphate + D-glycero-beta-D-manno-heptose 7-phosphate [RHEA:27489]
